geranylgeranyldiphosphate biosynthesis

Organism: Drosophila melanogaster
Source: FlyCyc (gene list; steps from MetaCyc) (computationally predicted pathway/genome database)

Identifier: PWY-5120
Synonyms: GGPP biosynthesis
Pathway class: Geranylgeranyl Diphosphate Biosynthesis
Part of: superpathway of geranylgeranyl diphosphate biosynthesis II (via MEP); superpathway of phylloquinol biosynthesis; superpathway of geranylgeranyldiphosphate biosynthesis I (via mevalonate); taxadiene biosynthesis (engineered)
Linked pathways: (2E,6E)-farnesyl diphosphate -> trans, trans-farnesyl diphosphate biosynthesis
Expected taxonomic range: Eukaryota; Bacteria; Archaea
References: PMID 11500541, 16183844, 10759500, 12427975

Summary (from the reference record of this pathway):
All-trans-geranylgeranyl diphosphate (also known as geranylgeranyl pyrophosphate, or GGPP) is a crucial compound involved in the biosynthesis of a variety of terpenes and terpenoids, including central compounds such as ubiquinones and menaquinones.

In plants, geranylgeranyl diphosphate is an intermediate in the biosynthesis of essentail compounds such as chlorophylls, carotenoids, tocopherols, plastoquinones, and gibberellins [PMID 12427975], as well as a variety of secondary metabolites.

In addition, GGPP is also used in posttranslational modifications of proteins (geranylgeranylation) which is important for membrane adhesion as well as the function of some proteins [PMID 11500541, 16183844].

GGPP is synthesized from (2E,6E)-farnesyl diphosphate either by dedicated enzymes, such as the farnesyltranstransferase of Saccharomyces cerevisiae, or by the action of polyprenyl transferases such as the solanesyl diphosphate synthase from Rhodobacter capsulatus or octaprenyl diphosphate synthase from Escherichia coli K-12. It should be noted that the building blocks for (2E,6E)-farnesyl diphosphate are synthesized in different organisms by different pathways. While most eukaryotes and some bacteria use the mevalonate pathway I, most bacteria, as well as green algae utilize the methylerythritol phosphate pathway I (as described in the two superpathways superpathway of geranylgeranyldiphosphate biosynthesis I (via mevalonate) and superpathway of geranylgeranyl diphosphate biosynthesis II (via MEP)).

In plants, GGPP is synthesized using both routes - in the cytosol using the mevalonate pathway I, and in the plastids using the methylerythritol phosphate pathway I.

Reaction steps:
1. (2E,6E)-farnesyl diphosphate + 3-methylbut-3-en-1-yl diphosphate => geranylgeranyl diphosphate + diphosphate (EC 2.5.1.29; FARNESYLTRANSTRANSFERASE-RXN)
